Isoprenoid biosynthesis in Eubacterium hominis NSJ-61

Genome GCA_014337235.1 (Erysipelotrichia); 10 of 18 orthologous groups present.

- GpsA, Glycerol-3-phosphate dehydrogenase (COG0240; EC 1.1.1.94): H9Q80_17380 (QNM11991.1, 332 aa)
  (1) sn-glycerol 3-phosphate + NAD(+) = dihydroxyacetone phosphate + NADH + H(+). (2) sn-glycerol 3-phosphate + NADP(+) = dihydroxyacetone phosphate + NADPH + H(+)
- GldA, Glycerol dehydrogenase (COG0371; EC 1.1.1.6): H9Q80_07790 (QNM13830.1, 429 aa)
  glycerol + NAD(+) = dihydroxyacetone + NADH + H(+)
- LldD, Isopentenyl-diphosphate delta-isomerase (COG1304; EC 5.3.3.2): H9Q80_11675 (QNM10938.1, 340 aa)
  isopentenyl diphosphate = dimethylallyl diphosphate
- Dxr, 1-deoxy-D-xylulose 5-phosphate reductoisomerase (COG0743; EC 1.1.1.267): H9Q80_15965 (QNM11725.1, 386 aa)
  2-C-methyl-D-erythritol 4-phosphate + NADP(+) = 1-deoxy-D-xylulose 5-phosphate + NADPH + H(+)
- IspA, Geranylgeranyl pyrophosphate synthase (COG0142; EC 2.5.1.10): H9Q80_17505 (QNM12016.1, 280 aa)
  isopentenyl diphosphate + (2E)-geranyl diphosphate = (2E,6E)-farnesyl diphosphate + diphosphate
- IspD, 2-C-methyl-D-erythritol 4-phosphate cytidylyltransferase (COG1211; EC 2.7.7.60): H9Q80_00460 (QNM12462.1, 241 aa), H9Q80_01580 (QNM12671.1, 213 aa)
  2-C-methyl-D-erythritol 4-phosphate + CTP + H(+) = 4-CDP-2-C-methyl-D-erythritol + diphosphate
- IspE, 4-diphosphocytidyl-2-C-methyl-D-erythritol 2-phosphate synthase (COG1947; EC 2.7.1.148): H9Q80_07140 (QNM13708.1, 279 aa)
  4-CDP-2-C-methyl-D-erythritol + ATP = 4-CDP-2-C-methyl-D-erythritol 2-phosphate + ADP + H(+)
- IspF, 2-C-methyl-D-erythritol 2,4-cyclodiphosphate synthase (COG0245; EC 4.6.1.12): H9Q80_04395 (QNM13198.1, 158 aa)
  4-CDP-2-C-methyl-D-erythritol 2-phosphate = 2-C-methyl-D-erythritol 2,4-cyclic diphosphate + CMP
- IspG, 4-hydroxy-3-methylbut-2-enyl diphosphate synthase IspG/GcpE (COG0821; EC 1.17.7.1;EC 1.17.7.3): H9Q80_17300 (QNM11976.1, 356 aa)
  (2E)-4-hydroxy-3-methylbut-2-enyl diphosphate + 2 oxidized [2Fe-2S]-[ferredoxin] + H2O = 2-C-methyl-D-erythritol 2,4-cyclic diphosphate + 2 reduced [2Fe-2S]-[ferredoxin] + H(+); (2E)-4-hydroxy-3-methylbut-2-enyl diphosphate + oxidized [flavodoxin] + H2O + 2 H(+) = 2-C-methyl-D-erythritol 2,4-cyclic diphosphate + reduced [flavodoxin]
- IspH, 4-Hydroxy-3-methylbut-2-enyl diphosphate reductase IspH (COG0761; EC 1.17.7.4): H9Q80_17280 (QNM11972.1, 302 aa)
  (1) isopentenyl diphosphate + 2 oxidized [2Fe-2S]-[ferredoxin] + H2O = (2E)-4-hydroxy-3-methylbut-2-enyl diphosphate + 2 reduced [2Fe-2S]-[ferredoxin] + 2 H(+). (2) dimethylallyl diphosphate + 2 oxidized [2Fe-2S]-[ferredoxin] + H2O = (2E)-4-hydroxy-3-methylbut-2-enyl diphosphate + 2 reduced [2Fe-2S]-[ferredoxin] + 2 H(+)
Not found in this genome: GlpA (COG0578), DAK1 (COG2376), PksG (COG3425), HMG1 (COG1257), ERG12 (COG1577), ERG8 (COG3890), MVD1 (COG3407), Idi (COG1443)
